Pathway: Phenylalanine, tyrosine and tryptophan biosynthesis - Streptomyces pluripotens
KEGG pathway splu00400
Organism: Streptomyces pluripotens (Prokaryotes > Bacteria > Actinomycetota > Streptomyces)
Genes are placed on KEGG's reference pathway by orthology. The organism may not use every step.
Class: Metabolism > Amino acid metabolism

[Shikimate pathway, phosphoenolpyruvate + erythrose-4P => chorismate (module M00022, partly present)]
(1) Phosphoenolpyruvate + D-Erythrose 4-phosphate => 2-Dehydro-3-deoxy-D-arabino-heptonate 7-phosphate. Phosphoenolpyruvate + D-Erythrose 4-phosphate + H2O <=> 2-Dehydro-3-deoxy-D-arabino-heptonate 7-phosphate + Orthophosphate (R01826, EC 2.5.1.54). Catalysed by 3-deoxy-7-phosphoheptulonate synthase: LK06_027155, LK06_007455, LK06_026270.
(2) 2-Dehydro-3-deoxy-D-arabino-heptonate 7-phosphate => 3-Dehydroquinate. 2-Dehydro-3-deoxy-D-arabino-heptonate 7-phosphate <=> 3-Dehydroquinate + Orthophosphate (R03083, EC 4.2.3.4). Catalysed by 3-dehydroquinate synthase: LK06_004170.
(3) 3-Dehydroquinate <=> 3-Dehydroshikimate. 3-Dehydroquinate <=> 3-Dehydroshikimate + H2O (R03084, EC 4.2.1.10). Catalysed by 3-dehydroquinate dehydratase II: LK06_006670.
(4) 3-Dehydroshikimate <=> Shikimate. Reaction R02413. No gene is listed for this step.
(5) Shikimate => Shikimate 3-phosphate. ATP + Shikimate <=> ADP + Shikimate 3-phosphate (R02412, EC 2.7.1.71). Catalysed by shikimate kinase: LK06_004175.
(6) Shikimate 3-phosphate <=> 5-O-(1-Carboxyvinyl)-3-phosphoshikimate. Phosphoenolpyruvate + Shikimate 3-phosphate <=> Orthophosphate + 5-O-(1-Carboxyvinyl)-3-phosphoshikimate (R03460, EC 2.5.1.19). Catalysed by 3-phosphoshikimate 1-carboxyvinyltransferase: LK06_022285.
(7) 5-O-(1-Carboxyvinyl)-3-phosphoshikimate => Chorismate. 5-O-(1-Carboxyvinyl)-3-phosphoshikimate <=> Chorismate + Orthophosphate (R01714, EC 4.2.3.5). Catalysed by chorismate synthase: LK06_004180.

[Tryptophan biosynthesis, chorismate => tryptophan (module M00023, partly present)]
(1) Chorismate => Anthranilate. Chorismate + Ammonia <=> Anthranilate + Pyruvate + H2O (R00985, EC 4.1.3.27). Catalysed by anthranilate synthase component I: LK06_007090. Alternatively: Chorismate + L-Glutamine <=> Anthranilate + Pyruvate + L-Glutamate (R00986, EC 4.1.3.27). Catalysed by anthranilate synthase component I: LK06_007090.
(2) Anthranilate <=> N-(5-Phospho-D-ribosyl)anthranilate. N-(5-Phospho-D-ribosyl)anthranilate + Diphosphate <=> Anthranilate + 5-Phospho-alpha-D-ribose 1-diphosphate (R01073, EC 2.4.2.18). Catalysed by anthranilate phosphoribosyltransferase: LK06_007595.
(3) N-(5-Phospho-D-ribosyl)anthranilate <=> 1-(2-Carboxyphenylamino)-1-deoxy-D-ribulose 5-phosphate (R03509, EC 5.3.1.24). Catalysed by phosphoribosyl isomerase A: LK06_007120.
(4) 1-(2-Carboxyphenylamino)-1-deoxy-D-ribulose 5-phosphate <=> Indoleglycerol phosphate. 1-(2-Carboxyphenylamino)-1-deoxy-D-ribulose 5-phosphate <=> Indoleglycerol phosphate + CO2 + H2O (R03508, EC 4.1.1.48). Catalysed by indole-3-glycerol phosphate synthase: LK06_007065.
(5) Indoleglycerol phosphate <=> L-Tryptophan. L-Serine + Indoleglycerol phosphate <=> L-Tryptophan + D-Glyceraldehyde 3-phosphate + H2O (R02722, EC 4.2.1.20). Catalysed by tryptophan synthase alpha chain: LK06_007050; tryptophan synthase beta chain: LK06_007055.

[Phenylalanine biosynthesis, chorismate => phenylpyruvate => phenylalanine (module M00024, partly present)]
(1) Chorismate <=> Prephenate (R01715, EC 5.4.99.5). Catalysed by chorismate mutase: LK06_006945; chorismate mutase: LK06_020150; chorismate mutase: LK06_005645.
(2) Prephenate => Phenylpyruvate. Prephenate <=> Phenylpyruvate + H2O + CO2 (R01373, EC 4.2.1.51). Catalysed by prephenate dehydratase: LK06_016185.
(3) Phenylpyruvate <=> L-Phenylalanine. L-Phenylalanine + 2-Oxoglutarate <=> Phenylpyruvate + L-Glutamate (R00694, EC 2.6.1.1, 2.6.1.9). Catalysed by aspartate aminotransferase: LK06_012445; histidinol-phosphate aminotransferase: LK06_031995, LK06_027130, LK06_026235, LK06_006280, LK06_007135, LK06_016070, LK06_000020.

[Tyrosine biosynthesis, chorismate => HPP => tyrosine (module M00025, partly present)]
(1) Chorismate <=> Prephenate. Reaction R01715 (LK06_006945, LK06_020150, LK06_005645), as in step 1 of module M00024.
(2) Prephenate <=> 3-(4-Hydroxyphenyl)pyruvate. Prephenate + NAD+ <=> 3-(4-Hydroxyphenyl)pyruvate + CO2 + NADH + H+ (R01728, EC 1.3.1.12). Catalysed by prephenate dehydrogenase: LK06_005640.
(3) 3-(4-Hydroxyphenyl)pyruvate <=> L-Tyrosine. L-Tyrosine + 2-Oxoglutarate <=> 3-(4-Hydroxyphenyl)pyruvate + L-Glutamate (R00734, EC 2.6.1.1, 2.6.1.9). Catalysed by aspartate aminotransferase: LK06_012445; histidinol-phosphate aminotransferase: LK06_031995, LK06_027130, LK06_026235, LK06_006280, LK06_007135, LK06_016070, LK06_000020.

[Further reactions]
L-Arogenate => L-Phenylalanine. L-Arogenate <=> L-Phenylalanine + H2O + CO2 (R00691, EC 4.2.1.51). Catalysed by prephenate dehydratase: LK06_016185.
Indoleglycerol phosphate <=> Indole. Indoleglycerol phosphate <=> Indole + D-Glyceraldehyde 3-phosphate (R02340, EC 4.2.1.20). Catalysed by tryptophan synthase alpha chain: LK06_007050; tryptophan synthase beta chain: LK06_007055.
Indole => L-Tryptophan. L-Serine + Indole <=> L-Tryptophan + H2O (R00674, EC 4.2.1.20). Catalysed by tryptophan synthase alpha chain: LK06_007050; tryptophan synthase beta chain: LK06_007055.
